One subsystem of 2172545.9 (emmamglass/ProbioticsAndWomensHealth), a genome-scale metabolic model of Streptococcus halitosis: 3 reactions and 6 genes.
The model file names no subsystems; reactions are grouped by the subsystem or pathway that their identifiers have in BiGG, VMH, KEGG or MetaCyc, so a group may be only a fragment of its pathway.
Gene identifiers with a prefix, such as gmo:NCTC11323_00329, appear to be sequence matches in KEGG and can belong to other species.

1. Indole Acetamide Hydrolase, EC 3.5.1.4
   Indole-3-acetamide + H2O → Indoleacetate + NH3  (cytosol)
   Genes: gmo:NCTC11323_00329 or vei:Veis_0353 or lagg:B0E33_10030 or fbt:D770_25305

2. 2-Aminomuconate Aminohydrolase, EC 3.5.99.5
   o-Aminomuconate + H2O → 4-Oxalocrotonate + NH3  (cytosol)
   Genes: mmai:sS8_3505

3. Acetyl-CoA:aralkylamine N-acetyltransferase, EC 2.3.1.87
   Serotonin + Acetyl-CoA → N-Acetylserotonin + CoA + H+  (cytosol)
   Genes: mfo:Metfor_2628

Genes: gmo:NCTC11323_00329, vei:Veis_0353, lagg:B0E33_10030, fbt:D770_25305, mmai:sS8_3505, mfo:Metfor_2628

Subsystem: Tryptophan metabolism